Carboxylate transport in Citrus clementina

Organism: Citrus clementina. PlantSEED functional roles with their genes and reactions; genes were assigned by protein similarity to curated Arabidopsis enzymes.

Mitochondrial pyruvate carrier (TC 2.A.105)
  genes: Ciclev10022969m, Ciclev10017246m
  Pyruvate [outside] + H+ [outside] <=> Pyruvate [inside] + H+ [inside]

Class: Central Carbon; Transport